MapMan bin: Protein translocation > nucleus > nucleocytoplasmic transport > cargo receptor activities > import karyopherin (KA120)
Species: Pisum sativum
Database: MapMan bin assignment (PLAZA 5.0)
Identifier: 23.5.1.2.7
Parent bin: Protein translocation > nucleus > nucleocytoplasmic transport > cargo receptor activities

Genes assigned to this bin (3):
- Psat2g043480
- Psat0ss9382g0120
- Psat3g125960
